Nucleotide Salvage Pathway in Pseudoruegeria marinistellae SF 16
Subsystem of EMBL GEMs Pseudoruegeria marinistellae SF 16, a genome-scale metabolic model of Pseudoruegeria marinistellae SF 16. It holds 98 reactions and 51 genes.
The model file names no subsystems; reactions are grouped by the subsystem or pathway that their identifiers have in BiGG, VMH, KEGG or MetaCyc, so a group may be only a fragment of its pathway.

1. 2',3'-cyclic-nucleotide phosphodiesterase (UMP) (periplasm), EC 3.1.4.16
   2',3'-Cyclic UMP + H2O → 3'-UMP + H+  (periplasm)
   Genes: WP_068108679.1

2. 3'-nucleotidase (UMP) (periplasm), EC 3.1.3.6
   3'-UMP + H2O → Phosphate + Uridine  (periplasm)
   Genes: WP_068108679.1

3. 2',3'-cyclic-nucleotide phosphodiesterase (CMP) (periplasm), EC 3.1.4.16
   2',3'-Cyclic CMP + H2O → 3'-cmp + H+  (periplasm)
   Genes: WP_068108679.1

4. 3'-nucleotidase (CMP) (periplasm), EC 3.1.3.6
   3'-cmp + H2O → Cytidine + Phosphate  (periplasm)
   Genes: WP_068108679.1

5. 2',3'-cyclic-nucleotide phosphodiesterase (AMP) (periplasm), EC 3.1.4.16
   2',3'-Cyclic AMP + H2O → 3'-AMP + H+  (periplasm)
   Genes: WP_068108679.1

6. 3'-nucleotidase (AMP) (periplasm), EC 3.1.3.6
   3'-AMP + H2O → Adenosine + Phosphate  (periplasm)
   Genes: WP_068108679.1

7. 2',3'-cyclic-nucleotide phosphodiesterase (GMP) (periplasm), EC 3.1.4.16
   2',3'-Cyclic GMP + H2O → 3'-GMP + H+  (periplasm)
   Genes: WP_068108679.1

8. 3'-nucleotidase (GMP) (periplasm), EC 3.1.3.6
   3'-GMP + H2O → Guanosine + Phosphate  (periplasm)
   Genes: WP_068108679.1

9. Adenylate kinase, EC 2.7.4.3
   AMP + ATP ⇌ 2 ADP  (cytosol)
   Genes: WP_068113627.1

10. Adentylate kinase (GTP), EC 2.7.4.4
   AMP + GTP ⇌ ADP + GDP  (cytosol)
   Genes: WP_068113627.1

11. Adenylate cyclase, EC 4.6.1.1
   ATP → CAMP + Diphosphate  (cytosol)
   Genes: WP_068111107.1 or WP_068115631.1

12. 3',5'-cyclic-nucleotide phosphodiesterase, EC 3.1.4.53
   CAMP + H2O → AMP + H+  (cytosol)
   Genes: WP_068108937.1 or WP_068118432.1

13. AMP nucleosidase, EC 3.2.2.4
   AMP + H2O → Adenine + Alpha-D-Ribose 5-phosphate  (cytosol)
   Genes: WP_068115720.1

14. Adenine deaminase, EC 3.5.4.2
   Adenine + H+ + H2O → Hypoxanthine + Ammonium  (cytosol)
   Genes: WP_068115719.1

15. Hypoxanthine dehydrogenase, EC 1.17.1.4
   H2O + Hypoxanthine + Nicotinamide adenine dinucleotide → H+ + Nicotinamide adenine dinucleotide - reduced + Xanthine  (cytosol)
   Genes: WP_068110699.1 and WP_068110701.1

16. Purine-nucleoside phosphorylase (Xanthosine), EC 2.4.2.1
   Phosphate + Xanthosine ⇌ Alpha-D-Ribose 1-phosphate + Xanthine  (cytosol)
   Genes: WP_068109709.1

17. Purine-nucleoside phosphorylase (Adenosine), EC 2.4.2.1
   Adenosine + Phosphate ⇌ Adenine + Alpha-D-Ribose 1-phosphate  (cytosol)
   Genes: WP_068109709.1

18. Adenine phosphoribosyltransferase, EC 2.4.2.8
   Adenine + 5-Phospho-alpha-D-ribose 1-diphosphate → AMP + Diphosphate  (cytosol)
   Genes: WP_068115302.1

19. Purine-nucleoside phosphorylase (Deoxyadenosine), EC 2.4.2.1
   Deoxyadenosine + Phosphate ⇌ 2-Deoxy-D-ribose 1-phosphate + Adenine  (cytosol)
   Genes: WP_068109709.1

20. Deoxyuridine phosphorylase, EC 2.4.2.4
   Deoxyuridine + Phosphate ⇌ 2-Deoxy-D-ribose 1-phosphate + Uracil  (cytosol)
   Genes: WP_068119090.1

21. Purine-nucleoside phosphorylase (Deoxyguanosine), EC 2.4.2.4
   Deoxyguanosine + Phosphate ⇌ 2-Deoxy-D-ribose 1-phosphate + Guanine  (cytosol)
   Genes: WP_068109709.1

22. Purine-nucleoside phosphorylase (Deoxyinosine), EC 2.4.2.4
   Deoxyinosine + Phosphate ⇌ 2-Deoxy-D-ribose 1-phosphate + Hypoxanthine  (cytosol)
   Genes: WP_068109709.1

23. Thymidine phosphorylase, EC 2.4.2.4
   Phosphate + Thymidine ⇌ 2-Deoxy-D-ribose 1-phosphate + Thymine  (cytosol)
   Genes: WP_068119090.1

24. Hypoxanthine phosphoribosyltransferase (Hypoxanthine), EC 2.4.2.8
   Hypoxanthine + 5-Phospho-alpha-D-ribose 1-diphosphate → IMP + Diphosphate  (cytosol)
   Genes: WP_068110225.1 or WP_068115458.1

25. Purine-nucleoside phosphorylase (Inosine), EC 2.4.2.15
   Inosine + Phosphate ⇌ Hypoxanthine + Alpha-D-Ribose 1-phosphate  (cytosol)
   Genes: WP_068109709.1

26. Purine-nucleoside phosphorylase (Guanosine), EC 2.4.2.15
   Guanosine + Phosphate ⇌ Guanine + Alpha-D-Ribose 1-phosphate  (cytosol)
   Genes: WP_068109709.1

27. Guanine deaminase, EC 3.5.4.3
   Guanine + H+ + H2O → Ammonium + Xanthine  (cytosol)
   Genes: WP_068110709.1 or WP_078059187.1

28. Xanthine dehydrogenase, EC 1.17.1.4
   H2O + Nicotinamide adenine dinucleotide + Xanthine → H+ + Nicotinamide adenine dinucleotide - reduced + Urate  (cytosol)
   Genes: WP_068110699.1 and WP_068110701.1

29. Xanthine phosphoribosyltransferase, EC 2.4.2.8
   5-Phospho-alpha-D-ribose 1-diphosphate + Xanthine → Diphosphate + Xanthosine 5'-phosphate  (cytosol)
   Genes: WP_068115458.1

30. 5'-nucleotidase (XMP), EC 3.1.3.5
   H2O + Xanthosine 5'-phosphate → Phosphate + Xanthosine  (cytosol)
   Genes: WP_068108679.1

31. Xanthosine hydrolase, EC 3.2.2.1
   H2O + Xanthosine → D-Ribose + Xanthine  (cytosol)
   Genes: WP_068115438.1 or WP_068118874.1

32. Guanine phosphoribosyltransferase, EC 2.4.2.8
   Guanine + 5-Phospho-alpha-D-ribose 1-diphosphate → GMP + Diphosphate  (cytosol)
   Genes: WP_068110225.1 or WP_068115458.1

33. Guanylate kinase (GMP:ATP), EC 2.7.4.8
   ATP + GMP ⇌ ADP + GDP  (cytosol)
   Genes: WP_068111557.1

34. 5'-nucleotidase (GMP), EC 3.1.3.5
   GMP + H2O → Guanosine + Phosphate  (cytosol)
   Genes: WP_068108679.1

35. Uracil phosphoribosyltransferase, EC 2.4.2.9
   5-Phospho-alpha-D-ribose 1-diphosphate + Uracil → Diphosphate + UMP  (cytosol)
   Genes: WP_068119098.1

36. 5'-nucleotidase (UMP), EC 3.1.3.5
   H2O + UMP → Phosphate + Uridine  (cytosol)
   Genes: WP_068108679.1

37. Uridine kinase  ATPUridine, EC 2.7.1.48
   ATP + Uridine → ADP + H+ + UMP  (cytosol)
   Genes: WP_068111604.1

38. UMP kinase, EC 2.7.4.4
   ATP + UMP ⇌ ADP + UDP  (cytosol)
   Genes: WP_068109837.1 or WP_068116903.1

39. Uridine kinase (GTP:Uridine), EC 2.7.1.48
   GTP + Uridine → GDP + H+ + UMP  (cytosol)
   Genes: WP_068111604.1

40. ATP amine hydrolysis (spontaneous), EC 3.5.4.18
   ATP + H+ + H2O → ITP + Ammonium  (cytosol)
   Genes: none (spontaneous)

41. Adentylate kinase (ITP)
   AMP + ITP ⇌ ADP + IDP  (cytosol)
   Genes: WP_068113627.1

42. Nucleoside-triphosphatase (ITP), EC 3.6.1.5
   H2O + ITP → H+ + IDP + Phosphate  (cytosol)
   Genes: WP_068113534.1

43. Nucleoside triphosphate pyrophosphorylase (itp), EC 3.6.1.8
   H2O + ITP → H+ + IMP + Diphosphate  (cytosol)
   Genes: WP_068116135.1

44. Cytosine deaminase, EC 3.5.4.1
   Cytosine + H+ + H2O → Ammonium + Uracil  (cytosol)
   Genes: WP_068113881.1 or WP_068114531.1

45. Cytidylate kinase (CMP), EC 2.7.4.25
   ATP + CMP ⇌ ADP + CDP  (cytosol)
   Genes: WP_068109837.1

46. Nucleoside-diphosphate kinase (ATP:CDP), EC 2.7.4.6
   ATP + CDP ⇌ ADP + CTP  (cytosol)
   Genes: WP_068112039.1 or WP_068113627.1

47. Nucleoside-triphosphatase (CTP), EC 3.6.1.5
   CTP + H2O → CDP + H+ + Phosphate  (cytosol)
   Genes: WP_068113534.1

48. Ribonucleoside-diphosphate reductase (CDP), EC 1.17.4.1
   CDP + Reduced thioredoxin → DCDP + H2O + Oxidized thioredoxin  (cytosol)
   Genes: WP_068108983.1 or WP_068114328.1 or WP_068115454.1 or WP_068116156.1

49. Cytidylate kinase (dCMP), EC 2.7.4.25
   ATP + DCMP ⇌ ADP + DCDP  (cytosol)
   Genes: WP_068109837.1

50. Nucleoside-diphosphate kinase (ATP:dCDP), EC 2.7.4.6
   ATP + DCDP ⇌ ADP + DCTP  (cytosol)
   Genes: WP_068112039.1 or WP_068113627.1

51. Nucleoside triphosphate pyrophosphorylase (dctp), EC 3.6.1.65
   DCTP + H2O → DCMP + H+ + Diphosphate  (cytosol)
   Genes: WP_068116097.1 or WP_078059130.1

52. 5'-nucleotidase (dCMP), EC 3.1.3.89
   DCMP + H2O → Deoxycytidine + Phosphate  (cytosol)
   Genes: WP_068108679.1

53. Deoxycytidine deaminase, EC 3.5.4.5
   Deoxycytidine + H+ + H2O → Deoxyuridine + Ammonium  (cytosol)
   Genes: WP_068119085.1

54. Deoxyuridine kinase (ATP:Deoxyuridine), EC 2.7.1.21
   ATP + Deoxyuridine → ADP + DUMP + H+  (cytosol)
   Genes: WP_068109713.1

55. 5'-nucleotidase (dUMP), EC 3.1.3.89
   DUMP + H2O → Deoxyuridine + Phosphate  (cytosol)
   Genes: WP_068108679.1

56. Uridylate kinase (dUMP), EC 2.7.4.9
   ATP + DUMP ⇌ ADP + DUDP  (cytosol)
   Genes: WP_068116903.1

57. Nucleoside-diphosphate kinase (ATP:dUDP), EC 2.7.4.6
   ATP + DUDP ⇌ ADP + DUTP  (cytosol)
   Genes: WP_068112039.1 or WP_068113627.1

58. DUTP diphosphatase, EC 3.6.1.23
   DUTP + H2O → DUMP + H+ + Diphosphate  (cytosol)
   Genes: WP_068113674.1

59. Nucleoside triphosphate pyrophosphorylase (ctp), EC 3.6.1.8
   CTP + H2O → CMP + H+ + Diphosphate  (cytosol)
   Genes: WP_068116097.1 or WP_078059130.1

60. Ribonucleoside-triphosphate reductase (CTP) (flavodoxin)
   CTP + Flavodoxin (reduced) - obsolete → DCTP + H2O + Flavodoxin (oxidized) - obsolete  (cytosol)

61. Diguanylate cyclase
   2 GTP → 2 Diphosphate + Cyclic diguanosine monophosphate  (cytosol)
   Genes: WP_068108937.1 or WP_068110249.1 or WP_068112373.1 or WP_068112376.1 or WP_068112661.1 or WP_068112934.1 or WP_068118459.1 or WP_078059161.1

62. GTP diphosphohydrolase, EC 3.6.1.5
   GTP + 2 H2O → GMP + 2 H+ + 2 Phosphate  (cytosol)
   Genes: WP_078059270.1

63. GTP amine hydrolysis (spontaneous)
   GTP + H+ + H2O → Ammonium + XTP  (cytosol)
   Genes: none (spontaneous)

64. Nucleoside triphosphate pyrophosphorylase (xtp), EC 3.6.1.66
   H2O + XTP → H+ + Diphosphate + Xanthosine 5'-phosphate  (cytosol)
   Genes: WP_068116135.1

65. Linear diguanylate phosphodiesterase
   H2O + 5-Phosphoguanylyl(3->5)guanosine → 2 GMP + H+  (cytosol)

66. Nucleoside-diphosphate kinase (ATP:GDP), EC 2.7.4.6
   ATP + GDP ⇌ ADP + GTP  (cytosol)
   Genes: WP_068112039.1 or WP_068113627.1

67. Nucleoside-diphosphate kinase (ATP:UDP), EC 2.7.4.6
   ATP + UDP ⇌ ADP + UTP  (cytosol)
   Genes: WP_068112039.1 or WP_068113627.1

68. Nucleoside triphosphate pyrophosphorylase (utp), EC 3.6.1.8
   H2O + UTP → H+ + Diphosphate + UMP  (cytosol)
   Genes: WP_078059130.1

69. Nicotinate-nucleotide adenylyltransferase, EC 2.7.7.18
   ATP + H+ + Nicotinate D-ribonucleotide ⇌ Deamino-NAD+ + Diphosphate  (cytosol)
   Genes: WP_068118215.1

70. 5'-nucleotidase (CMP), EC 3.1.3.91
   CMP + H2O → Cytidine + Phosphate  (cytosol)
   Genes: WP_068108679.1

71. Cytidine deaminase, EC 3.5.4.5
   Cytidine + H+ + H2O → Ammonium + Uridine  (cytosol)
   Genes: WP_068119085.1

72. ATP:cytidine 5'-phosphotransferase, EC 2.7.1.48
   ATP + Cytidine → ADP + CMP + H+  (cytosol)
   Genes: WP_068111604.1

73. Cytidine kinase (GTP), EC 2.7.1.48
   Cytidine + GTP → CMP + GDP + H+  (cytosol)
   Genes: WP_068111604.1

74. 5'-nucleotidase (AMP), EC 3.1.3.5
   AMP + H2O → Adenosine + Phosphate  (cytosol)
   Genes: WP_068108679.1

75. Adenosine deaminase, EC 3.5.4.4
   Adenosine + H+ + H2O → Inosine + Ammonium  (cytosol)
   Genes: WP_068119095.1

76. Inosine hydrolase, EC 3.2.2.8
   H2O + Inosine → Hypoxanthine + D-Ribose  (cytosol)
   Genes: WP_068115438.1 or WP_068118874.1

77. Adenosine kinase, EC 2.7.1.74
   Adenosine + ATP → ADP + AMP + H+  (cytosol)
   Genes: WP_068113627.1

78. Nucleoside-triphosphatase (GTP), EC 3.6.5.6
   GTP + H2O → GDP + H+ + Phosphate  (cytosol)
   Genes: WP_068113534.1

79. Nucleoside triphosphate pyrophosphorylase (gtp), EC 3.6.1.8
   GTP + H2O → GMP + H+ + Diphosphate  (cytosol)
   Genes: WP_068116097.1 or WP_078059130.1

80. Nucleoside triphosphate pyrophosphorylase (atp), EC 3.6.1.8
   ATP + H2O → AMP + H+ + Diphosphate  (cytosol)
   Genes: WP_078059130.1

81. Ribonucleoside-diphosphate reductase (ADP), EC 1.17.4.1
   ADP + Reduced thioredoxin → DADP + H2O + Oxidized thioredoxin  (cytosol)
   Genes: WP_068108983.1 or WP_068114328.1 or WP_068115454.1 or WP_068116156.1

82. Deoxyadenylate kinase, EC 2.7.4.3
   ATP + DAMP ⇌ ADP + DADP  (cytosol)
   Genes: WP_068113627.1 or WP_068116120.1

83. Nucleoside-diphosphate kinase (ATP:dADP), EC 2.7.4.6
   ATP + DADP ⇌ ADP + DATP  (cytosol)
   Genes: WP_068112039.1 or WP_068113627.1

84. Nucleoside triphosphate pyrophosphorylase (datp), EC 3.6.1.19
   DATP + H2O → DAMP + H+ + Diphosphate  (cytosol)
   Genes: WP_078059130.1

85. 5'-nucleotidase (dAMP), EC 3.1.3.89
   DAMP + H2O → Deoxyadenosine + Phosphate  (cytosol)
   Genes: WP_068108679.1

86. Deoxyadenosine deaminase, EC 3.5.4.4
   Deoxyadenosine + H+ + H2O → Deoxyinosine + Ammonium  (cytosol)
   Genes: WP_068119095.1

87. Ribonucleoside-diphosphate reductase (GDP), EC 1.17.4.1
   GDP + Reduced thioredoxin → DGDP + H2O + Oxidized thioredoxin  (cytosol)
   Genes: WP_068108983.1 or WP_068114328.1 or WP_068115454.1 or WP_068116156.1

88. Deoxyguanylate kinase (dGMP:ATP), EC 2.7.4.8
   ATP + DGMP ⇌ ADP + DGDP  (cytosol)
   Genes: WP_068111557.1

89. Nucleoside-diphosphate kinase (ATP:dGDP), EC 2.7.4.6
   ATP + DGDP ⇌ ADP + DGTP  (cytosol)
   Genes: WP_068112039.1 or WP_068113627.1

90. Nucleoside triphosphate pyrophosphorylase (dgtp), EC 3.6.1.19
   DGTP + H2O → DGMP + H+ + Diphosphate  (cytosol)
   Genes: WP_068116097.1 or WP_078059130.1

91. 5'-nucleotidase (dGMP), EC 3.1.3.89
   DGMP + H2O → Deoxyguanosine + Phosphate  (cytosol)
   Genes: WP_068108679.1

92. Nucleoside triphosphate tripolyhydrolase, EC 3.1.5.1
   DGTP + H2O → Deoxyguanosine + Inorganic triphosphate  (cytosol)
   Genes: WP_068116515.1

93. Ribonucleoside-diphosphate reductase (UDP), EC 1.17.4.1
   Reduced thioredoxin + UDP → DUDP + H2O + Oxidized thioredoxin  (cytosol)
   Genes: WP_068108983.1 or WP_068114328.1 or WP_068115454.1 or WP_068116156.1

94. DTMP kinase, EC 2.7.4.9
   ATP + DTMP ⇌ ADP + DTDP  (cytosol)
   Genes: WP_068117375.1

95. Nucleoside-diphosphate kinase (ATP:dTDP), EC 2.7.4.6
   ATP + DTDP ⇌ ADP + DTTP  (cytosol)
   Genes: WP_068112039.1 or WP_068113627.1

96. Nucleoside triphosphate pyrophosphorylase (dttp), EC 3.6.1.19
   DTTP + H2O → DTMP + H+ + Diphosphate  (cytosol)
   Genes: WP_078059130.1

97. 5'-nucleotidase (dTMP), EC 3.1.3.89
   DTMP + H2O → Phosphate + Thymidine  (cytosol)
   Genes: WP_068108679.1

98. Thymidine kinase (ATP:thymidine), EC 2.7.1.21
   ATP + Thymidine → ADP + DTMP + H+  (cytosol)
   Genes: WP_068109713.1